Pathway: Nonribosomal peptide structures - Carnobacterium viridans
KEGG pathway cvd01054
Organism: Carnobacterium viridans (Prokaryotes > Bacteria > Bacilli > Carnobacterium)
Derived from the reference map by orthology, which does not show that the pathway is active here.
Class: Metabolism > Metabolism of terpenoids and polyketides

[Genes]
* LHA31_04185: amino acid racemase [K01779; EC 5.1.1.13]

[Compounds on the reference map, across all species]
L-Serine; Viomycin; Bleomycin B2; Microcystin LR; Gramicidin S; Pristinamycin IA; Mycosubtilin; Tyrocidine; Fengycin; Surfactin; Lichenysin D; Iturin A; Bacillomycin D; Syringomycin; Bacitracin A; Aminomalonyl-[acp]; Colibactin
